Organism: Podarcis muralis. Proteins placed by automatic annotation (unreviewed entries).

Member: glutathione gamma-glutamate hydrolase (EC 3.4.19.13); gamma-glutamyltransferase (EC 2.3.2.2). Genes: ENSPMRG00000017407.1 (A0A670JPI0)
  glutathione + H2O = L-cysteinylglycine + L-glutamate [RHEA:28807]
  an N-terminal (5-L-glutamyl)-[peptide] + an alpha-amino acid = 5-L-glutamyl amino acid + an N-terminal L-alpha-aminoacyl-[peptide] [RHEA:23904]
  an S-substituted glutathione + H2O = an S-substituted L-cysteinylglycine + L-glutamate [RHEA:59468]

Pathway: glutathione metabolism (sulfur metabolism) in Podarcis muralis.
